Regulon: Bradi1g09960 targets
Species: Brachypodium distachyon
Database: PlantRegMap
Method: promoter scan with the factor's binding motif, no further support

Genes with the motif in their promoter (417):
Bradi1g00931, Bradi1g01870, Bradi1g02630, Bradi1g03245, Bradi1g03827, Bradi1g04860, Bradi1g04870, Bradi1g04930, Bradi1g05530, Bradi1g06315, Bradi1g06422, Bradi1g06999, Bradi1g07325, Bradi1g08140, Bradi1g09134, Bradi1g09320, Bradi1g09327, Bradi1g09390, Bradi1g10530, Bradi1g12280, Bradi1g12870, Bradi1g14700, Bradi1g15530, Bradi1g15800, Bradi1g16470,
Bradi1g16652, Bradi1g16960, Bradi1g17570, Bradi1g18980, Bradi1g21640, Bradi1g22520, Bradi1g22840, Bradi1g23320, Bradi1g24030, Bradi1g24772, Bradi1g25297, Bradi1g26337, Bradi1g27947, Bradi1g28230, Bradi1g28280, Bradi1g29060, Bradi1g29723, Bradi1g29760, Bradi1g30090, Bradi1g30110, Bradi1g30527, Bradi1g30809, Bradi1g31303, Bradi1g31910, Bradi1g32515,
Bradi1g33280, Bradi1g33540, Bradi1g33903, Bradi1g34225, Bradi1g34257, Bradi1g35150, Bradi1g36169, Bradi1g37020, Bradi1g37330, Bradi1g37990, Bradi1g38080, Bradi1g38115, Bradi1g43440, Bradi1g44060, Bradi1g44090, Bradi1g44520, Bradi1g44620, Bradi1g45193, Bradi1g45535, Bradi1g45985, Bradi1g46160, Bradi1g46192, Bradi1g48210, Bradi1g48670, Bradi1g48697,
Bradi1g49497, Bradi1g49527, Bradi1g49940, Bradi1g49960, Bradi1g50530, Bradi1g51732, Bradi1g51770, Bradi1g51780, Bradi1g51800, Bradi1g52170, Bradi1g52180, Bradi1g52320, Bradi1g52431, Bradi1g53230, Bradi1g55067, Bradi1g55513, Bradi1g55592, Bradi1g55620, Bradi1g56807, Bradi1g56922, Bradi1g58101, Bradi1g58881, Bradi1g61840, Bradi1g62240, Bradi1g62945,
Bradi1g63816, Bradi1g65461, Bradi1g65540, Bradi1g65630, Bradi1g68380, Bradi1g68410, Bradi1g69048, Bradi1g69720, Bradi1g69725, Bradi1g72237, Bradi1g72250, Bradi1g72967, Bradi1g75087, Bradi1g77840, Bradi1g77930, Bradi1g78123, Bradi1g78170, Bradi1g78180, Bradi1g78802, Bradi2g00460, Bradi2g00772, Bradi2g00780, Bradi2g01690, Bradi2g01746, Bradi2g02130,
Bradi2g02524, Bradi2g02863, Bradi2g04060, Bradi2g04294, Bradi2g04637, Bradi2g05950, Bradi2g06240, Bradi2g07530, Bradi2g07543, Bradi2g07860, Bradi2g10180, Bradi2g12840, Bradi2g12920, Bradi2g13293, Bradi2g14445, Bradi2g14450, Bradi2g16170, Bradi2g19997, Bradi2g20240, Bradi2g21133, Bradi2g21142, Bradi2g21407, Bradi2g21444, Bradi2g21955, Bradi2g22670,
Bradi2g24880, Bradi2g24957, Bradi2g25200, Bradi2g26950, Bradi2g27340, Bradi2g28070, Bradi2g30540, Bradi2g31120, Bradi2g31930, Bradi2g32757, Bradi2g33940, Bradi2g33945, Bradi2g34135, Bradi2g34300, Bradi2g35635, Bradi2g36145, Bradi2g36828, Bradi2g36890, Bradi2g37690, Bradi2g37940, Bradi2g38237, Bradi2g39493, Bradi2g40000, Bradi2g40022, Bradi2g41473,
Bradi2g41580, Bradi2g41652, Bradi2g41710, Bradi2g43040, Bradi2g43062, Bradi2g44210, Bradi2g44480, Bradi2g44600, Bradi2g44851, Bradi2g44852, Bradi2g44987, Bradi2g45670, Bradi2g49800, Bradi2g49912, Bradi2g50065, Bradi2g50280, Bradi2g51170, Bradi2g51230, Bradi2g51240, Bradi2g52700, Bradi2g53150, Bradi2g53340, Bradi2g54190, Bradi2g55901, Bradi2g57640,
Bradi2g59150, Bradi2g60445, Bradi2g61220, Bradi2g61468, Bradi3g02252, Bradi3g02510, Bradi3g02730, Bradi3g03380, Bradi3g03475, Bradi3g03650, Bradi3g05283, Bradi3g05590, Bradi3g06060, Bradi3g06487, Bradi3g07140, Bradi3g07997, Bradi3g08164, Bradi3g09480, Bradi3g09901, Bradi3g10295, Bradi3g10773, Bradi3g10874, Bradi3g11990, Bradi3g12680, Bradi3g13060,
Bradi3g13260, Bradi3g13467, Bradi3g14080, Bradi3g14111, Bradi3g14490, Bradi3g14800, Bradi3g16360, Bradi3g16585, Bradi3g16890, Bradi3g17280, Bradi3g19365, Bradi3g19582, Bradi3g19870, Bradi3g20020, Bradi3g21287, Bradi3g22370, Bradi3g23030, Bradi3g23180, Bradi3g25667, Bradi3g26910, Bradi3g27136, Bradi3g27197, Bradi3g27346, Bradi3g27350, Bradi3g27590,
Bradi3g27663, Bradi3g27753, Bradi3g28470, Bradi3g28679, Bradi3g28872, Bradi3g28895, Bradi3g28913, Bradi3g28977, Bradi3g29380, Bradi3g30761, Bradi3g31913, Bradi3g31980, Bradi3g32730, Bradi3g33537, Bradi3g33570, Bradi3g33890, Bradi3g34170, Bradi3g34320, Bradi3g35830, Bradi3g35900, Bradi3g37073, Bradi3g37156, Bradi3g37662, Bradi3g37745, Bradi3g38550,
Bradi3g38990, Bradi3g40430, Bradi3g41060, Bradi3g41240, Bradi3g42657, Bradi3g43366, Bradi3g43430, Bradi3g44050, Bradi3g44290, Bradi3g45220, Bradi3g45260, Bradi3g46040, Bradi3g46680, Bradi3g47080, Bradi3g47261, Bradi3g47280, Bradi3g47800, Bradi3g48370, Bradi3g48815, Bradi3g50230, Bradi3g50280, Bradi3g50435, Bradi3g50490, Bradi3g50530, Bradi3g50630,
Bradi3g51585, Bradi3g52020, Bradi3g52600, Bradi3g53550, Bradi3g53837, Bradi3g55580, Bradi3g55890, Bradi3g57263, Bradi3g58050, Bradi3g58150, Bradi3g59063, Bradi3g59220, Bradi3g59607, Bradi3g61009, Bradi4g00620, Bradi4g01230, Bradi4g01290, Bradi4g02430, Bradi4g03180, Bradi4g03867, Bradi4g04420, Bradi4g05410, Bradi4g05690, Bradi4g06441, Bradi4g08167,
Bradi4g09230, Bradi4g09892, Bradi4g10141, Bradi4g11266, Bradi4g11330, Bradi4g13504, Bradi4g13508, Bradi4g13513, Bradi4g13580, Bradi4g15113, Bradi4g15114, Bradi4g15156, Bradi4g16350, Bradi4g16885, Bradi4g16930, Bradi4g18870, Bradi4g19440, Bradi4g22988, Bradi4g23625, Bradi4g24550, Bradi4g25276, Bradi4g27290, Bradi4g27425, Bradi4g28347, Bradi4g28590,
Bradi4g28756, Bradi4g28890, Bradi4g29210, Bradi4g29220, Bradi4g29616, Bradi4g29747, Bradi4g29830, Bradi4g31040, Bradi4g31050, Bradi4g31212, Bradi4g31240, Bradi4g31600, Bradi4g32130, Bradi4g32759, Bradi4g32910, Bradi4g33090, Bradi4g34260, Bradi4g35135, Bradi4g36850, Bradi4g38012, Bradi4g38570, Bradi4g38932, Bradi4g39876, Bradi4g39945, Bradi4g40590,
Bradi4g40700, Bradi4g40850, Bradi4g41100, Bradi4g41820, Bradi4g43870, Bradi4g45200, Bradi4g45254, Bradi5g01033, Bradi5g01381, Bradi5g01935, Bradi5g03140, Bradi5g03740, Bradi5g04725, Bradi5g05125, Bradi5g05132, Bradi5g05967, Bradi5g06765, Bradi5g07410, Bradi5g08062, Bradi5g08730, Bradi5g08800, Bradi5g08880, Bradi5g08907, Bradi5g09046, Bradi5g10670,
Bradi5g11970, Bradi5g13208, Bradi5g13230, Bradi5g13700, Bradi5g14360, Bradi5g15655, Bradi5g15659, Bradi5g17830, Bradi5g19417, Bradi5g20390, Bradi5g20800, Bradi5g21270, Bradi5g26410, Bradi5g26720, Bradi5g26963, Bradi5g27530, Bradi5g27640
